CTP biosynthesis via salvage pathway in Finegoldia magna ATCC 29328

Class: Pyrimidine metabolism. Proteins placed by automatic annotation (unreviewed entries).

Sub-pathway: CTP from cytidine
Step 1 of 3: uridine/cytidine kinase (EC 2.7.1.48). Genes: FMG_1450 (B0S3C8)
  cytidine + ATP = CMP + ADP + H(+) [RHEA:24674]
  uridine + ATP = UMP + ADP + H(+) [RHEA:16825]
